Protein modification > glycosylation > C-linked glycosylation
Vanilla planifolia, MapMan bin assignment (PLAZA 5.0)

Identifier: 18.1.3
Parent bin: Protein modification > glycosylation
Child terms with annotated genes: Protein modification > glycosylation > C-linked glycosylation > C-glucosyltransferase (CGT) (1)

Protein modification > glycosylation > C-linked glycosylation > C-glucosyltransferase (CGT) (1):
HPP92_026691
